Organism: Durio zibethinus
Source: MapMan bin assignment (PLAZA 5.0)

Genes assigned to this bin (6):
Duzib041G0310 Duzib052G0637 Duzib093G0688 Duzib106G0423 Duzib114G0128 Duzib132G0746

MapMan bin: Lipid metabolism > lipid trafficking > endoplasmic reticulum-plasma membrane lipid transfer > endoplasmic reticulum-plasma membrane tethering protein (SYTa/b/c)
Identifier: 5.8.1.2
Parent bin: Lipid metabolism > lipid trafficking > endoplasmic reticulum-plasma membrane lipid transfer
